sterol biosynthesis (methylotrophs) in Heterosigma akashiwo
Subsystem of 16bestgem Heterosigma akashiwo, a genome-scale metabolic model of Heterosigma akashiwo. It holds 3 reactions and 5 genes.

- 4α-methyl-zymosterol + NADPH + H+ => 4α-methyl-5α-cholesta-8-en-3-ol + NADP+ in the cytosol. RXN-20117, encoded by (H_akashiwo_Contig1329_3_1) or (H_akashiwo_Contig3196_7_1) or (H_akashiwo_Contig2613_8_1).
- 4,4-dimethyl-5-α-cholesta-8,14,24-trien-3-β-ol + NADPH + H+ => 14-demethyllanosterol + NADP+ in the cytosol. 14-demethyllanosterol Δ14 reductase, encoded by (H_akashiwo_Contig2208_11_1) or (H_akashiwo_Contig91_12_1).
- 14-demethyllanosterol + NADPH + H+ => 4,4-dimethyl-5α-cholesta-8-en-3β-ol + NADP+ in the cytosol. rxn11681, encoded by (H_akashiwo_Contig1329_3_1) or (H_akashiwo_Contig3196_7_1) or (H_akashiwo_Contig2613_8_1).

Genes: H_akashiwo_Contig1329_3_1, H_akashiwo_Contig3196_7_1, H_akashiwo_Contig2613_8_1, H_akashiwo_Contig2208_11_1, H_akashiwo_Contig91_12_1